Tryptophan metabolism in unclassified Oscillibacter (metagenomic species pangenome msp_0965)
Subsystem of Gut microbiome atlas model msp_0965, a genome-scale metabolic model of unclassified Oscillibacter (metagenomic species pangenome msp_0965). It holds 5 reactions.
The model file names no subsystems; reactions are grouped by the subsystem or pathway that their identifiers have in BiGG, VMH, KEGG or MetaCyc, so a group may be only a fragment of its pathway.

reaction | equation | compartment | EC | gene rule | PMID
rxn00479: L-Tryptophan:oxygen 2-oxidoreductase(decarboxylating) | O2 + L-Tryptophan -> H2O + CO2 + Indole-3-acetamide | cytosol | 1.13.12.3 | - | -
rxn02222: Indole-3-acetamide amidohydrolase | H2O + Indole-3-acetamide -> NH3 + Indoleacetate | cytosol | 3.5.1.4 | - | -
rxn00729: N-Formylanthranilate amidohydrolase | H2O + Formylanthranilate <-> Formate + H+ + Anthranilate | cytosol | 3.5.1.9 | - | -
rxn01437: N-Formyl-L-kynurenine amidohydrolase | H2O + N-Formylkynurenine <-> Formate + H+ + L-Kynurenine | cytosol | 3.5.1.9 | - | -
rxn03362: Aryl-formylamine amidohydrolase | H2O + 5-Hydroxy-N-formylkynurenine <-> Formate + H+ + 5-Hydroxykynurenine | cytosol | 3.5.1.9 | - | -